# DNA replication - Solitalea lacus
KEGG pathway slas03030
Organism: Solitalea lacus (Prokaryotes > Bacteria > Bacteroidota > Solitalea)
Genes are placed on KEGG's reference pathway by orthology. The organism may not use every step.
Class: Genetic Information Processing > Replication and repair

## Genes
L2B55_10515: GIY-YIG nuclease family protein [K02342; EC 2.7.7.7]
L2B55_12105: 3'-5' exonuclease [K02342; EC 2.7.7.7]
dnaE (L2B55_06565): DNA polymerase III subunit alpha [K02337; EC 2.7.7.7]
dnaE (L2B55_08315): DNA polymerase III subunit alpha [K02337; EC 2.7.7.7]
L2B55_05710: DNA polymerase III subunit gamma/tau [K02343; EC 2.7.7.7]
L2B55_02590: hypothetical protein [K02341; EC 2.7.7.7]
holA (L2B55_13175): DNA polymerase III subunit delta [K02340; EC 2.7.7.7]
dnaN (L2B55_05900): DNA polymerase III subunit beta [K02338; EC 2.7.7.7]
dnaB (L2B55_10335): replicative DNA helicase [K02314; EC 5.6.2.3]
dnaG (L2B55_03240): DNA primase [K02316; EC 2.7.7.101]
L2B55_00095: single-stranded DNA-binding protein [K03111]
rnhA (L2B55_09850): ribonuclease HI [K03469; EC 3.1.26.4]
L2B55_04730: ribonuclease HII [K03470; EC 3.1.26.4]
polA (L2B55_03175): DNA polymerase I [K02335; EC 2.7.7.7]
ligA (L2B55_15020): NAD-dependent DNA ligase LigA [K01972; EC 6.5.1.2]
